A KEGG organism pathway
Organism: Magnetovirga frankeli (Prokaryotes > Bacteria > other Gammaproteobacteria > Magnetovirga)
Projected from a reference pathway through KEGG orthologs, so not all of it need apply to this organism.
Only part of this genome's gene assignments is listed here.

[Genes]
  rpoA (D5125_11565): DNA-directed RNA polymerase subunit alpha [K03040; EC 2.7.7.6]
  rpoB (D5125_00920): DNA-directed RNA polymerase subunit beta [K03043; EC 2.7.7.6]
  rpoC (D5125_00915): DNA-directed RNA polymerase subunit beta' [K03046; EC 2.7.7.6]
  rpoZ (D5125_06875): DNA-directed RNA polymerase subunit omega [K03060; EC 2.7.7.6]

Name of this pathway: RNA polymerase - Magnetovirga frankeli
KEGG pathway mfra03020
Class: Genetic Information Processing > Transcription
